Organism: Oryza sativa Kitaake
Source: MapMan bin assignment (PLAZA 5.0)

Structure (66):
OsKitaake01g033900, OsKitaake01g034100, OsKitaake01g036300, OsKitaake01g036600, OsKitaake01g036800, OsKitaake01g037100, OsKitaake01g037300, OsKitaake01g180900, OsKitaake01g181100, OsKitaake01g271600, OsKitaake01g391300, OsKitaake01g393800, OsKitaake01g411400, OsKitaake01g453800, OsKitaake02g112900, OsKitaake02g159800, OsKitaake02g160000, OsKitaake02g166000, OsKitaake02g282000, OsKitaake02g289600, OsKitaake03g017200, OsKitaake03g048400, OsKitaake03g130900, OsKitaake03g131100, OsKitaake03g203100,
OsKitaake03g215300, OsKitaake03g247500, OsKitaake03g318900, OsKitaake03g333900, OsKitaake03g376100, OsKitaake04g055900, OsKitaake04g125200, OsKitaake04g149200, OsKitaake04g237900, OsKitaake05g011000, OsKitaake05g175400, OsKitaake05g187400, OsKitaake05g188200, OsKitaake05g189100, OsKitaake05g191200, OsKitaake05g272200, OsKitaake06g020200, OsKitaake06g020300, OsKitaake06g042700, OsKitaake06g042950, OsKitaake06g043300, OsKitaake06g291100, OsKitaake07g055200, OsKitaake07g179000, OsKitaake07g179100,
OsKitaake07g182400, OsKitaake08g000900, OsKitaake08g158800, OsKitaake08g195000, OsKitaake09g110300, OsKitaake09g184300, OsKitaake09g190600, OsKitaake09g191600, OsKitaake09g207400, OsKitaake10g097800, OsKitaake10g175700, OsKitaake11g037300, OsKitaake12g106500, OsKitaake12g106600, OsKitaake12g114500, OsKitaake12g159000

Histone chaperone activities (24):
OsKitaake07g099200, OsKitaake01g061600, OsKitaake05g058600, OsKitaake05g166000, OsKitaake02g219300, OsKitaake08g006200, OsKitaake05g243000, OsKitaake06g035500, OsKitaake01g433000, OsKitaake06g212800, OsKitaake07g018100, OsKitaake04g154800, OsKitaake09g181500, OsKitaake01g298500, OsKitaake12g117400, OsKitaake05g255200, OsKitaake01g424600, OsKitaake03g267500, OsKitaake09g204600, OsKitaake03g294600, OsKitaake08g146900, OsKitaake04g077200, OsKitaake01g299800, OsKitaake01g282000

Post-translational histone modification (165):
OsKitaake01g265800, OsKitaake03g333100, OsKitaake01g342400, OsKitaake08g168900, OsKitaake04g143700, OsKitaake02g394000, OsKitaake11g064800, OsKitaake01g342000, OsKitaake10g170700, OsKitaake04g248000, OsKitaake05g200000, OsKitaake08g120000, OsKitaake08g028600, OsKitaake05g020266, OsKitaake12g210000, OsKitaake07g250200, OsKitaake12g095200, OsKitaake09g015700, OsKitaake03g307000, OsKitaake12g210200, OsKitaake12g056300, OsKitaake05g033300, OsKitaake12g102701, OsKitaake10g205200, OsKitaake09g036200,
OsKitaake04g223900, OsKitaake01g440400, OsKitaake02g017700, OsKitaake01g223400, OsKitaake04g058900, OsKitaake08g024400, OsKitaake03g264600, OsKitaake03g371600, OsKitaake03g338000, OsKitaake11g088700, OsKitaake08g155500, OsKitaake02g296400, OsKitaake09g085400, OsKitaake03g152000, OsKitaake01g363200, OsKitaake01g225900, OsKitaake09g032700, OsKitaake05g064600, OsKitaake07g043000, OsKitaake03g267500, OsKitaake07g198500, OsKitaake04g294000, OsKitaake02g389100, OsKitaake12g034200, OsKitaake05g066700,
OsKitaake07g082300, OsKitaake07g056500, OsKitaake05g024200, OsKitaake01g427700, OsKitaake07g244500, OsKitaake12g102501, OsKitaake04g130700, OsKitaake01g055200, OsKitaake01g083200, OsKitaake05g224300, OsKitaake09g045100, OsKitaake08g122100, OsKitaake07g269200, OsKitaake06g113000, OsKitaake11g029300, OsKitaake04g272600, OsKitaake01g392400, OsKitaake08g115200, OsKitaake07g274600, OsKitaake04g000200, OsKitaake01g484500, OsKitaake11g173300, OsKitaake01g070000, OsKitaake07g187000, OsKitaake04g323400,
OsKitaake05g244200, OsKitaake07g224600, OsKitaake01g443600, OsKitaake03g350100, OsKitaake08g206901, OsKitaake02g298600, OsKitaake03g202500, OsKitaake02g030700, OsKitaake11g064432, OsKitaake12g161300, OsKitaake09g153600, OsKitaake03g054200, OsKitaake03g041200, OsKitaake09g044800, OsKitaake02g205600, OsKitaake07g051700, OsKitaake01g094000, OsKitaake05g176500, OsKitaake07g190200, OsKitaake09g088400, OsKitaake07g236800, OsKitaake03g175300, OsKitaake02g042100, OsKitaake06g191900, OsKitaake01g041400,
OsKitaake02g211800, OsKitaake03g321500, OsKitaake07g109600, OsKitaake01g321900, OsKitaake10g093100, OsKitaake01g057900, OsKitaake05g047800, OsKitaake02g018400, OsKitaake07g219600, OsKitaake05g288800, OsKitaake05g285800, OsKitaake07g139900, OsKitaake11g029800, OsKitaake08g066700, OsKitaake05g176600, OsKitaake01g102000, OsKitaake05g000500, OsKitaake02g088600, OsKitaake03g223900, OsKitaake03g082600, OsKitaake01g441700, OsKitaake05g164200, OsKitaake02g089000, OsKitaake04g118600, OsKitaake10g055400,
OsKitaake08g052000, OsKitaake01g442100, OsKitaake10g069300, OsKitaake03g376700, OsKitaake11g159400, OsKitaake09g146600, OsKitaake02g338700, OsKitaake01g115200, OsKitaake08g054300, OsKitaake01g468201, OsKitaake02g304600, OsKitaake08g208400, OsKitaake06g293900, OsKitaake07g212100, OsKitaake08g024300, OsKitaake06g025400, OsKitaake02g243700, OsKitaake01g208900, OsKitaake01g202400, OsKitaake04g025400, OsKitaake02g251300, OsKitaake03g035400, OsKitaake08g070600, OsKitaake06g061000, OsKitaake06g273800,
OsKitaake01g441600, OsKitaake02g008000, OsKitaake08g024200, OsKitaake06g133300, OsKitaake01g066108, OsKitaake12g058700, OsKitaake12g201200, OsKitaake04g022400, OsKitaake09g070300, OsKitaake05g105600, OsKitaake07g048100, OsKitaake06g196700, OsKitaake03g375600, OsKitaake01g180700, OsKitaake03g391900

Nucleosome remodeling (95):
OsKitaake01g002300, OsKitaake01g030900, OsKitaake01g054700, OsKitaake01g057700, OsKitaake01g168300, OsKitaake01g237600, OsKitaake01g237700, OsKitaake01g274800, OsKitaake01g347800, OsKitaake01g392400, OsKitaake01g474400, OsKitaake02g010800, OsKitaake02g048900, OsKitaake02g072000, OsKitaake02g073400, OsKitaake02g141100, OsKitaake02g192100, OsKitaake02g207700, OsKitaake02g292800, OsKitaake02g315500, OsKitaake02g343500, OsKitaake02g380400, OsKitaake03g002000, OsKitaake03g026300, OsKitaake03g087300,
OsKitaake03g178500, OsKitaake03g190300, OsKitaake03g319100, OsKitaake03g327700, OsKitaake03g344300, OsKitaake03g363400, OsKitaake03g379300, OsKitaake03g386800, OsKitaake03g423800, OsKitaake04g004900, OsKitaake04g029700, OsKitaake04g059900, OsKitaake04g102800, OsKitaake04g108100, OsKitaake04g108400, OsKitaake04g108900, OsKitaake04g109000, OsKitaake04g138800, OsKitaake04g171200, OsKitaake04g193400, OsKitaake04g228000, OsKitaake04g272800, OsKitaake04g301200, OsKitaake04g321900, OsKitaake04g322000,
OsKitaake05g032500, OsKitaake05g037700, OsKitaake05g086900, OsKitaake05g104700, OsKitaake05g244200, OsKitaake05g262600, OsKitaake06g025400, OsKitaake06g058200, OsKitaake06g061000, OsKitaake06g103700, OsKitaake07g051700, OsKitaake07g061100, OsKitaake07g150500, OsKitaake07g158200, OsKitaake07g158300, OsKitaake07g217100, OsKitaake07g225500, OsKitaake07g243300, OsKitaake07g248200, OsKitaake07g259700, OsKitaake07g260800, OsKitaake07g274900, OsKitaake08g024300, OsKitaake08g054400, OsKitaake08g059600,
OsKitaake08g119800, OsKitaake08g130100, OsKitaake08g173400, OsKitaake08g173500, OsKitaake08g173800, OsKitaake08g223300, OsKitaake09g035900, OsKitaake09g110800, OsKitaake09g156300, OsKitaake09g181500, OsKitaake09g189100, OsKitaake10g053300, OsKitaake10g120000, OsKitaake10g190200, OsKitaake11g032000, OsKitaake11g056900, OsKitaake11g128600, OsKitaake12g054500, OsKitaake12g123500, OsKitaake12g176800

DNA methylation (82):
OsKitaake01g018500, OsKitaake01g032900, OsKitaake01g082700, OsKitaake01g095300, OsKitaake01g123900, OsKitaake01g124000, OsKitaake01g183700, OsKitaake01g204200, OsKitaake01g236100, OsKitaake01g239200, OsKitaake01g253200, OsKitaake01g273500, OsKitaake01g372900, OsKitaake01g441800, OsKitaake02g058600, OsKitaake02g130800, OsKitaake02g165800, OsKitaake02g176100, OsKitaake02g176900, OsKitaake02g281600, OsKitaake03g010200, OsKitaake03g011400, OsKitaake03g051100, OsKitaake03g097000, OsKitaake03g247100,
OsKitaake03g319200, OsKitaake03g375700, OsKitaake04g019500, OsKitaake04g065300, OsKitaake04g072900, OsKitaake04g090100, OsKitaake04g134600, OsKitaake04g159700, OsKitaake04g260800, OsKitaake04g269000, OsKitaake04g319400, OsKitaake04g320900, OsKitaake05g001700, OsKitaake05g040000, OsKitaake05g078900, OsKitaake05g156800, OsKitaake05g156900, OsKitaake05g179100, OsKitaake05g179400, OsKitaake05g216000, OsKitaake05g218800, OsKitaake06g104100, OsKitaake06g155800, OsKitaake06g158600, OsKitaake06g159200,
OsKitaake06g218000, OsKitaake06g222500, OsKitaake06g271700, OsKitaake07g054000, OsKitaake07g092700, OsKitaake07g096200, OsKitaake07g120800, OsKitaake07g121300, OsKitaake07g283400, OsKitaake08g082200, OsKitaake08g119000, OsKitaake08g202800, OsKitaake08g254200, OsKitaake09g006056, OsKitaake09g065200, OsKitaake09g116200, OsKitaake09g150400, OsKitaake09g164200, OsKitaake09g174200, OsKitaake10g002700, OsKitaake10g040700, OsKitaake10g137500, OsKitaake10g156800, OsKitaake11g004100, OsKitaake11g017900,
OsKitaake11g125500, OsKitaake11g189800, OsKitaake12g008000, OsKitaake12g021200, OsKitaake12g065100, OsKitaake12g065300, OsKitaake12g215300

Organelle machinery (6):
OsKitaake02g025000, OsKitaake03g223400, OsKitaake03g349700, OsKitaake12g157600, OsKitaake03g347600, OsKitaake12g140600

MapMan bin: Chromatin organisation
Identifier: 12
Child terms with annotated genes: Chromatin organisation > chromatin structure (66); Chromatin organisation > histone chaperone activities (24); Chromatin organisation > post-translational histone modification (165); Chromatin organisation > nucleosome remodeling (95); Chromatin organisation > DNA methylation (82); Chromatin organisation > organelle machinery (6)
